# Phenazine biosynthesis - Haloarcula sp. JP-L23
KEGG pathway halj00405
Organism: Haloarcula sp. JP-L23 (Prokaryotes > Archaea > Methanobacteriota > Haloarcula)
Genes are placed on KEGG's reference pathway by orthology. The organism may not use every step.
Class: Metabolism > Biosynthesis of other secondary metabolites

## Reactions
- (5S,6S)-6-Amino-5-hydroxycyclohexa-1,3-diene-1-carboxylate <=> (1R,6S)-6-Amino-5-oxocyclohex-2-ene-1-carboxylate (R09707, EC 5.3.3.17). Catalysed by trans-2,3-dihydro-3-hydroxyanthranilate isomerase: G9465_01975.
- Chorismate => Anthranilate. Chorismate + L-Glutamine <=> Anthranilate + Pyruvate + L-Glutamate (R00986, EC 4.1.3.27). Catalysed by anthranilate synthase component I: pabB (G9465_08740), trpE (G9465_15820), G9465_20055; anthranilate synthase component II: G9465_08745, G9465_15825, G9465_20060, G9465_20680.

## Compounds on the reference map, across all species
Anthranilate; Chorismate; Pyocyanine; Octanoyl-CoA; Anthraniloyl-CoA; 2-Heptyl-3-hydroxy-quinolone; Phenazine-1,6-dicarboxylic acid; 2-Amino-2-deoxyisochorismate; (5S,6S)-6-Amino-5-hydroxycyclohexa-1,3-diene-1-carboxylate; (1R,6S)-6-Amino-5-oxocyclohex-2-ene-1-carboxylate; 2-Heptyl-4(1H)-quinolone; 5,10-Dihydrophenazine-1-carboxylate; 9-(Dimethylallyl)-5,10-dihydrophenazine-1-carboxylate; 5-Methylphenazine-1-carboxylate; (1R,6R)-1,4,5,5a,6,9-Hexahydrophenazine-1,6-dicarboxylate; (1R,10aS)-1,4,10,10a-Tetrahydrophenazine-1,6-dicarboxylate; (5aS)-5,5a-Dihydrophenazine-1,6-dicarboxylate; (1R,10aS)-1,4,10,10a-Tetrahydrophenazine-1-carboxylate; (10aS)-10,10a-Dihydrophenazine-1-carboxylate; (1R)-1,4,5,10-Tetrahydrophenazine-1-carboxylate; Phenazine-1-carboxylate; (2-Aminobenzoyl)acetyl-CoA; (2-Aminobenzoyl)acetate; (1R,5aS,6R)-4a-Hydroxy-1,4,4a,5,5a,6,9,10a-octahydrophenazine-1,6-dicarboxylate; 5,10-Dihydrophenazine-1,6-dicarboxylate; 5,10-Dihydrophenazine; Phenazine; 1-Hydroxyphenazine; S-Anthraniloyl-L-cysteinyl-protein; S-Octanoyl-L-cysteinyl-protein; 1-(2-Aminophenyl)decane-1,3-dione

## Related pathways
- Phenylalanine, tyrosine and tryptophan biosynthesis
